Organism: Pandion haliaetus. Proteins placed by automatic annotation (unreviewed entries).

Member: diphosphomevalonate decarboxylase (EC 4.1.1.33). Genes: Mvd (PANHAL_R01165, A0A7L2X5A0)
  (R)-5-diphosphomevalonate + ATP = isopentenyl diphosphate + ADP + CO2 + phosphate [RHEA:23732]
Member: 7-dehydrocholesterol reductase (EC 1.3.1.21). Genes: Dhcr7 (PANHAL_R01176, A0A7L2WWG6)
  cholesterol + NADP(+) = 7-dehydrocholesterol + NADPH + H(+) [RHEA:23984]
  7-dehydrodesmosterol + NADPH + H(+) = desmosterol + NADP(+) [RHEA:46740]

Pathway: cholesterol biosynthesis (steroid biosynthesis) in Pandion haliaetus.
